A KEGG organism pathway
Organism: Spongiibacter nanhainus (Prokaryotes > Bacteria > other Gammaproteobacteria > Spongiibacter)
Derived from the reference map by orthology, which does not show that the pathway is active here.
Only part of this genome's gene assignments is listed here.

[Reactions]
* 3-Cyano-L-alanine => gamma-Glutamyl-beta-cyanoalanine. 3-Cyano-L-alanine + L-Glutamate <=> gamma-Glutamyl-beta-cyanoalanine + H2O (R03970, EC 2.3.2.2). Catalysed by gamma-glutamyltranspeptidase / glutathione hydrolase: ggt (I6N98_17250).
* 3-Aminopropiononitrile => gamma-Glutamyl-beta-aminopropiononitrile. 3-Aminopropiononitrile + L-Glutamate <=> gamma-Glutamyl-beta-aminopropiononitrile + H2O (R03971, EC 2.3.2.2). Catalysed by gamma-glutamyltranspeptidase / glutathione hydrolase: ggt.
* Glycine <=> L-Serine. 5,10-Methylenetetrahydrofolate + Glycine + H2O <=> Tetrahydrofolate + L-Serine (R00945, EC 2.1.2.1). Catalysed by glycine hydroxymethyltransferase: I6N98_01660.

The pathway described above: Cyanoamino acid metabolism - Spongiibacter nanhainus
KEGG pathway snan00460
Class: Metabolism > Metabolism of other amino acids
